Target: Skp2
Organism: Mus musculus (translated from human by orthology)
Evidence: text mining, prediction, high-throughput screens or automatic expansion of pathway diagrams; not curated as such by hand
Identifier: Q9Z0Z3
Protein name: S-phase kinase-associated protein 2

Text-mined or predicted regulation:
1. Egf (Pro-epidermal growth factor) acts on Skp2 [REACH, Sparser; PMID 19270694, 30413706]
2. Chka (Choline kinase alpha) acts on Skp2 [REACH; PMID 19549334]
3. Igf1 (Insulin-like growth factor 1) acts on Skp2 [REACH; PMID 19270694]
4. Mtor (Serine/threonine-protein kinase mTOR) acts on Skp2 [RLIMS-P; PMID 28446188]
5. Pten (Phosphatidylinositol 3,4,5-trisphosphate 3-phosphatase and dual-specificity protein phosphatase PTEN) acts on Skp2 [Sparser; PMID 19270694]
6. Myc (Myc proto-oncogene protein) induces transcription of Skp2 [ExTRI; PMID 12769844, 12963825, 21245140, 23277542, 23792459, 24177224, 24259667]
7. Tp53 (Cellular tumor antigen p53) induces transcription of Skp2 [ExTRI, IntAct, DoRothEA confidence D; PMID 20513428, 21131783, 25165777]
8. Esr1 (Estrogen receptor) induces transcription of Skp2 [ExTRI; PMID 22431515]
9. Gabpa (GA-binding protein alpha chain) induces transcription of Skp2 [ExTRI; PMID 12907639]
10. Gata2 (Endothelial transcription factor GATA-2) represses transcription of Skp2 [GEREDB; PMID 12393444]
11. Id1 (DNA-binding protein inhibitor ID-1) induces transcription of Skp2 [ExTRI; PMID 24177224]
12. Nfatc1 induces transcription of Skp2 [ExTRI, GEREDB; PMID 19596792]
13. Rbpj (Recombining binding protein suppressor of hairless) induces transcription of Skp2 [TFactS, DoRothEA confidence D; PMID 15998794]
14. Smad7 (SMAD family member 7) induces transcription of Skp2 [ExTRI; PMID 24259667]
15. Tp63 (Tumor protein 63) induces transcription of Skp2 [ExTRI; PMID 21511729]
16. Znf143 (Zinc finger protein 143) induces transcription of Skp2 [ExTRI; PMID 21352097]
17. Transcription factors without a cited paper, each regulates transcription of Skp2: Cebpa, Ctcf, Egr1, Ets1, Foxa1, Hnf4a, Tfap2c [PAZAR, DoRothEA confidence D]; E2f4 [ENCODE-proximal, PAZAR, DoRothEA confidence D]; Thap11 [HOCOMOCO, ReMap, DoRothEA confidence C]
18. Phosphorylation at Ser64 by Akt1 [REACH, Sparser; PMID 23807222]; Mtor [RLIMS-P; PMID 28446188]; Skp2 [Sparser; PMID 28446188]
19. Phosphorylation at Ser75 by Chka [REACH; PMID 19549334]
20. Phosphorylation at Ser256 by Egf [Sparser; PMID 30413706]